A KEGG organism pathway
Organism: Acidithiobacillus ferriphilus (Prokaryotes > Bacteria > other Pseudomonadota > Acidithiobacillus)
Derived from the reference map by orthology, which does not show that the pathway is active here.

## Genes
  K1Y48_05365: flagellar hook-basal body complex protein FliE [K02408]
  fliF (K1Y48_05370): flagellar M-ring protein FliF [K02409]
  fliG (K1Y48_05375): flagellar motor switch protein FliG [K02410]
  K1Y48_05425: hypothetical protein [K02411]
  K1Y48_05430: FliI/YscN family ATPase [K02412; EC 7.4.2.8]
  K1Y48_05460: flagellar basal body-associated FliL family protein [K02415]
  fliM (K1Y48_05385): flagellar motor switch protein FliM [K02416]
  fliN (K1Y48_05390): flagellar motor switch protein FliN [K02417]
  fliP (K1Y48_05395): flagellar type III secretion system pore protein FliP [K02419]
  K1Y48_05400: flagellar biosynthetic protein FliQ [K02420]
  K1Y48_05440: flagellar biosynthetic protein FliQ [K02420]
  K1Y48_05445: flagellar biosynthetic protein FliR [K02421]
  flhA (K1Y48_05455): flagellar biosynthesis protein FlhA [K02400]
  K1Y48_05450: EscU/YscU/HrcU family type III secretion system export apparatus switch protein [K02401]
  flgA (K1Y48_05420): flagellar basal body P-ring formation chaperone FlgA [K02386]
  K1Y48_05275: flagellar basal body protein [K02387]
  flgC (K1Y48_05280): flagellar basal body rod protein FlgC [K02388]
  K1Y48_05285: hypothetical protein [K02389]
  K1Y48_05290: flagellar hook protein FlgE [K02390]
  flgF (K1Y48_05295): flagellar basal-body rod protein FlgF [K02391]
  flgG (K1Y48_05300): flagellar basal-body rod protein FlgG [K02392]
  K1Y48_05305: flagellar basal body L-ring protein FlgH [K02393]
  K1Y48_05310: flagellar basal body P-ring protein FlgI [K02394]
  K1Y48_05315: glucosaminidase domain-containing protein [K02395]
  flgK (K1Y48_05320): flagellar hook-associated protein FlgK [K02396]
  flgL (K1Y48_05325): flagellar hook-associated protein FlgL [K02397]
  K1Y48_05350: flagellar protein FlaB [K02406]
  fliD (K1Y48_05355): flagellar filament capping protein FliD [K02407]
  K1Y48_05360: flagellar protein FliS [K02422]
  K1Y48_05465: flagellar motor protein [K02556]
  K1Y48_05470: OmpA family protein [K02557]
  rpoD (K1Y48_09475): RNA polymerase sigma factor RpoD [K03086]
  K1Y48_06925: RNA polymerase factor sigma-54 [K03092]
  K1Y48_05405: sigma-70 family RNA polymerase sigma factor [K02405]

Name of this pathway: Flagellar assembly - Acidithiobacillus ferriphilus
KEGG pathway afp02040
Class: Cellular Processes > Cell motility
